N(7)-methylguanine-tRNA biosynthesis in Miscanthus lutarioriparius

Class: tRNA modification. Proteins placed by automatic annotation (unreviewed entries).

Member: tRNA (guanine(46)-N(7))-methyltransferase (EC 2.1.1.33). Genes: NCGR_LOCUS32397 (A0A811PY35), NCGR_LOCUS35746 (A0A811Q4B4)
  guanosine(46) in tRNA + S-adenosyl-L-methionine = N(7)-methylguanosine(46) in tRNA + S-adenosyl-L-homocysteine [RHEA:42708]
Other members. Genes: NCGR_LOCUS4302 (A0A811MK66), NCGR_LOCUS9912 (A0A811MZA5), NCGR_LOCUS65522 (A0A811SJI1)
